# RNA processing > organelle machinery > RNA modification > A-to-I RNA editing > chloroplast-tRNA adenosine deaminase

Organism: Allium sativum
Source: MapMan bin assignment (PLAZA 5.0)

Genes assigned to this bin (1):
- Asa8G05585

Identifier: 16.11.3.4.1
Parent bin: RNA processing > organelle machinery > RNA modification > A-to-I RNA editing
